A KEGG organism pathway
Organism: Bacteroides pectinophilus (Prokaryotes > Bacteria > Clostridia > unclassified Eubacteriales)
Derived from the reference map by orthology, which does not show that the pathway is active here.

## Reactions
Malonyl-CoA + Acyl-carrier protein => Malonyl-[acyl-carrier protein]. Malonyl-CoA + Acyl-carrier protein <=> CoA + Malonyl-[acyl-carrier protein] (R01626, EC 2.3.1.39). Catalysed by [acyl-carrier-protein] S-malonyltransferase: fabD (NQ488_06460).
Apo-[acyl-carrier protein] => Acyl-carrier protein. CoA + Apo-[acyl-carrier protein] <=> Adenosine 3',5'-bisphosphate + Acyl-carrier protein (R01625, EC 2.7.8.7). Catalysed by holo-[acyl-carrier protein] synthase: acpS (NQ488_05505).

## Other genes on the map
NQ488_03980: acyl carrier protein [K02078]
NQ488_03995: phosphopantetheine-binding protein [K02078]
acpP (NQ488_06450): acyl carrier protein [K02078]
acpP (NQ488_07460): acyl carrier protein [K02078]

The pathway described above: Mycolic acid biosynthesis - Bacteroides pectinophilus
KEGG pathway bpen00074
Class: Metabolism > Lipid metabolism
